Organism: Daucus carota
Source: MapMan bin assignment (PLAZA 5.0)

Reader component MBD7 (2):
DCAR_015607 DCAR_018892

Component IDM1 (2):
DCAR_019593, DCAR_021018

Component IDM2/IDM3 (1):
DCAR_001935

Transposon-derived factor HDP1 (1):
DCAR_015293

Transposon-derived factor HDP2 (1):
DCAR_004562

MapMan bin: Chromatin organisation > DNA methylation > ROS1-mediated DNA demethylation > ROS1-recruitment complex
Identifier: 12.5.3.2
Parent bin: Chromatin organisation > DNA methylation > ROS1-mediated DNA demethylation
Child terms with annotated genes: Chromatin organisation > DNA methylation > ROS1-mediated DNA demethylation > ROS1-recruitment complex > methylation reader component MBD7 (2); Chromatin organisation > DNA methylation > ROS1-mediated DNA demethylation > ROS1-recruitment complex > component IDM1 (2); Chromatin organisation > DNA methylation > ROS1-mediated DNA demethylation > ROS1-recruitment complex > component IDM2/IDM3 (1); Chromatin organisation > DNA methylation > ROS1-mediated DNA demethylation > ROS1-recruitment complex > transposon-derived factor HDP1 (1); Chromatin organisation > DNA methylation > ROS1-mediated DNA demethylation > ROS1-recruitment complex > transposon-derived factor HDP2 (1)
